Spermine biosynthesis

Organism: Juglans regia
Source: Plant Reactome R-JRE-1119317; GO: spermine biosynthetic process (GO:0006597)

Inferred computationally, by protein orthology, from the curated rice pathway; names of forms and residue numbers follow that pathway's proteins.

Parent pathway: Amine and polyamine biosynthesis

Steps:

Step 1: Spermine synthase
Reaction: dc-AdoMet + SPM -> 5'-methylthioadenosine + SPN
Compartment: cytosol
Enzyme or catalyst: spermidine synthase, spermine synthase activity (EC 2.5.1.22)
Where:
  dc-AdoMet = S-adenosylmethioninaminium
  SPM = spermidine(3+)
  5'-methylthioadenosine = 5'-S-methyl-5'-thioadenosine
  SPN = spermine(4+)
  spermidine synthase = any of Homologues of spermidine synthase (LOC_OS06G33710.1), Homologues of spermidine synthase (LOC_OS07G22600.1)
  Homologues of spermidine synthase (LOC_OS06G33710.1) = any of Jr16_01230, LOC108983562, Jr16_01210, Jr16_01220, Jr16_01240
  Homologues of spermidine synthase (LOC_OS07G22600.1) = any of LOC108999150, LOC108989082

Participating genes (7): Jr16_01210, Jr16_01220, Jr16_01230, Jr16_01240, LOC108983562, LOC108989082, LOC108999150